# Fructose and mannose metabolism - Achromobacter veterisilvae
KEGG pathway avh00051
Organism: Achromobacter veterisilvae (Prokaryotes > Bacteria > Betaproteobacteria > Achromobacter)
Derived from the reference map by orthology, which does not show that the pathway is active here.
Only part of this genome's gene assignments is listed here.
Class: Metabolism > Carbohydrate metabolism

## GDP-Man biosynthesis, Fru-6P => GDP-Man (module M01000, complete in this genome)
1) D-Fructose 6-phosphate <=> D-Mannose 6-phosphate. D-Mannose 6-phosphate <=> D-Fructose 6-phosphate (R00772, EC 5.3.1.8). Catalysed by mannose-1-phosphate guanylyltransferase / mannose-6-phosphate isomerase: WHX56_25290.
2) D-Mannose 6-phosphate <=> D-Mannose 1-phosphate. Reaction R01818.
3) D-Mannose 1-phosphate => GDP-mannose. GTP + D-Mannose 1-phosphate <=> Diphosphate + GDP-mannose (R00885, EC 2.7.7.13). Catalysed by mannose-1-phosphate guanylyltransferase / mannose-6-phosphate isomerase: WHX56_25290.

## Further reactions
- GDP-mannose => GDP-4-dehydro-6-deoxy-D-mannose. GDP-mannose <=> GDP-4-dehydro-6-deoxy-D-mannose + H2O (R00888, EC 4.2.1.47). Catalysed by GDPmannose 4,6-dehydratase: gmd (WHX56_25300).
- D-Fructose 1,6-bisphosphate <=> D-Glyceraldehyde 3-phosphate. D-Fructose 1,6-bisphosphate <=> Glycerone phosphate + D-Glyceraldehyde 3-phosphate (R01068, EC 4.1.2.13). Catalysed by fructose-bisphosphate aldolase, class II: fba (WHX56_27865).
- D-Glyceraldehyde 3-phosphate <=> Glycerone phosphate (R01015, EC 5.3.1.1). Catalysed by triosephosphate isomerase (TIM): tpiA (WHX56_10785).
- D-Fructose 1-phosphate <=> Glycerone phosphate + D-Glyceraldehyde (R02568, EC 4.1.2.13). Catalysed by fructose-bisphosphate aldolase, class II: fba.

## Modules complete in this genome
- GDP-Man biosynthesis, Fru-6P => GDP-Man (M01000)
